One subsystem of EMBL GEMs Mycoplasma imitans ATCC 51306, a genome-scale metabolic model of Mycoplasma imitans ATCC 51306: 50 reactions and 14 genes.
The model file names no subsystems; reactions are grouped by the subsystem or pathway that their identifiers have in BiGG, VMH, KEGG or MetaCyc, so a group may be only a fragment of its pathway.

1. 6 Phospho D gluconate transport inout via proton symport
   H+ [extracellular space] + 6-Phospho-D-gluconate [extracellular space] <-> 6-Phospho-D-gluconate [cytosol] + H+ [cytosol]

2. L arabinitol transport via passive diffusion
   L Arabinitol [extracellular space] <-> L Arabinitol [cytosol]

3. N acetyl D mannosamine proton symport
   N-Acetyl-D-mannosamine [extracellular space] + H+ [extracellular space] -> N-Acetyl-D-mannosamine [cytosol] + H+ [cytosol]

4. Adenosine transport in via proton symport
   Adenosine [extracellular space] + H+ [extracellular space] -> Adenosine [cytosol] + H+ [cytosol]

5. Calcium efflux  via ABC system, EC 3.6.3, 3.6.3.8
   ATP [cytosol] + Calcium [cytosol] + H2O [cytosol] -> ADP [cytosol] + H+ [cytosol] + Phosphate [cytosol] + Calcium [extracellular space]
   Genes: WP_027121945.1

6. Citrulline reversible transport via proton symport
   H+ [extracellular space] + L-Citrulline [extracellular space] <-> L-Citrulline [cytosol] + H+ [cytosol]

7. Chloride transport via proton antiport (2:1) (periplasm)
   H+ [cytosol] + 2 Chloride [extracellular space] <-> 2 Chloride [cytosol] + H+ [extracellular space]

8. CMP transport inout via proton symport
   CMP [extracellular space] + H+ [extracellular space] <-> CMP [cytosol] + H+ [cytosol]

9. COAt
   CoA [extracellular space] <-> CoA [cytosol]

10. Cytosine transport in via proton symport
   Cytosine [extracellular space] + H+ [extracellular space] -> Cytosine [cytosol] + H+ [cytosol]

11. Copper transport via ABC system, EC 3.6.3.4
   ATP [cytosol] + H2O [cytosol] + Cu2+ [extracellular space] -> ADP [cytosol] + Cu2+ [cytosol] + H+ [cytosol] + Phosphate [cytosol]

12. Dodecanoate transport via proton symport
   Dodecanoate (n-C12:0) [periplasm] + H+ [periplasm] -> Dodecanoate (n-C12:0) [cytosol] + H+ [cytosol]

13. Dextrin transport in via proton symport
   H+ [extracellular space] + Dextrin [extracellular space] -> H+ [cytosol] + Dextrin [cytosol]

14. Dipeptide transport via ABC system  cgly
   ATP [cytosol] + H2O [cytosol] + Cys-Gly [extracellular space] -> ADP [cytosol] + Cys-Gly [cytosol] + H+ [cytosol] + Phosphate [cytosol]
   Genes: WP_027122050.1 and WP_027122051.1 and WP_027122052.1 and WP_027122053.1

15. Iron (II) transport via ABC system
   ATP [cytosol] + H2O [cytosol] + Fe2+ [extracellular space] -> ADP [cytosol] + Fe2+ [cytosol] + H+ [cytosol] + Phosphate [cytosol]
   Genes: WP_027122075.1 or WP_027122229.1

16. Folate transport via proton simport
   H+ [extracellular space] + Folate [extracellular space] <-> H+ [cytosol] + Folate [cytosol]

17. Galactitol transport via PEP:Pyr PTS
   Phosphoenolpyruvate [cytosol] + Galactitol [extracellular space] -> Galactitol 1-phosphate [cytosol] + Pyruvate [cytosol]

18. L-glutamine transport via ABC system, EC 3.6.3.21
   ATP [cytosol] + H2O [cytosol] + L-Glutamine [extracellular space] -> ADP [cytosol] + L-Glutamine [cytosol] + H+ [cytosol] + Phosphate [cytosol]

19. Glycerol transport via uniport (facilitated diffusion)
   Glycerol [extracellular space] -> Glycerol [cytosol]
   Genes: WP_027122284.1

20. Hexadecanoate transport via proton symport
   H+ [periplasm] + Hexadecanoate (n-C16:0) [periplasm] -> H+ [cytosol] + Hexadecanoate (n-C16:0) [cytosol]

21. Heme transport via ABC system, EC 3.6.3.41
   ATP [cytosol] + H2O [cytosol] + Protoheme [extracellular space] -> ADP [cytosol] + H+ [cytosol] + Protoheme [cytosol] + Phosphate [cytosol]

22. L histidine reversible transport via proton symport
   H+ [extracellular space] + L-Histidine [extracellular space] <-> H+ [cytosol] + L-Histidine [cytosol]

23. Indoleacetaldehyde transport  extracellular
   Indole 3 acetaldehyde [cytosol] <-> Indole 3 acetaldehyde [extracellular space]

24. L-isoleucine transport via ABC system
   ATP [cytosol] + H2O [cytosol] + L-Isoleucine [extracellular space] -> ADP [cytosol] + H+ [cytosol] + L-Isoleucine [cytosol] + Phosphate [cytosol]

25. Isethionate transport via ABC system
   ATP [cytosol] + H2O [cytosol] + Isethionate [extracellular space] -> ADP [cytosol] + H+ [cytosol] + Phosphate [cytosol] + Isethionate [cytosol]

26. L-leucine transport via ABC system
   ATP [cytosol] + H2O [cytosol] + L-Leucine [extracellular space] -> ADP [cytosol] + H+ [cytosol] + L-Leucine [cytosol] + Phosphate [cytosol]

27. MALTHPabc
   ATP [cytosol] + H2O [cytosol] + Maltoheptaose [extracellular space] -> ADP [cytosol] + H+ [cytosol] + Maltoheptaose [cytosol] + Phosphate [cytosol]

28. L-methionine transport via ABC system
   ATP [cytosol] + H2O [cytosol] + L-Methionine [extracellular space] -> ADP [cytosol] + H+ [cytosol] + L-Methionine [cytosol] + Phosphate [cytosol]

29. Magnesium transport via ABC system, EC 3.6.3.2
   ATP [cytosol] + H2O [cytosol] + Magnesium [extracellular space] -> ADP [cytosol] + H+ [cytosol] + Magnesium [cytosol] + Phosphate [cytosol]

30. Manganese transport via ABC system, EC 3.6.3.35
   ATP [cytosol] + H2O [cytosol] + Mn2+ [extracellular space] -> ADP [cytosol] + H+ [cytosol] + Mn2+ [cytosol] + Phosphate [cytosol]

31. Mannitol transport via PEP:Pyr PTS
   Phosphoenolpyruvate [cytosol] + D-Mannitol [extracellular space] -> D-Mannitol 1-phosphate [cytosol] + Pyruvate [cytosol]
   Genes: WP_051420956.1 and WP_084318496.1

32. Octadecanoate transport via proton symport
   H+ [periplasm] + Octadecanoate (n-C18:0) [periplasm] -> H+ [cytosol] + Octadecanoate (n-C18:0) [cytosol]

33. Octadecenoate transport via proton symport
   H+ [periplasm] + Octadecenoate (n-C18:1) [periplasm] -> H+ [cytosol] + Octadecenoate (n-C18:1) [cytosol]

34. Pdima translocase
   Phthiocerol dimycocerosate A (Mtb) [cytosol] -> Phthiocerol dimycocerosate A (Mtb) [extracellular space]

35. L phenylalanine reversible transport via proton symport
   H+ [extracellular space] + L-Phenylalanine [extracellular space] <-> H+ [cytosol] + L-Phenylalanine [cytosol]

36. Phosphate transport via ABC system, EC 3.6.3.27
   ATP [cytosol] + H2O [cytosol] + Phosphate [extracellular space] -> ADP [cytosol] + H+ [cytosol] + 2 Phosphate [cytosol]
   Genes: WP_027122310.1

37. L-proline transport via ABC system
   ATP [cytosol] + H2O [cytosol] + L-Proline [extracellular space] -> ADP [cytosol] + H+ [cytosol] + Phosphate [cytosol] + L-Proline [cytosol]

38. D ribose transport out via ABC system
   ATP [cytosol] + H2O [cytosol] + D-Ribose [cytosol] -> ADP [cytosol] + H+ [cytosol] + Phosphate [cytosol] + D-Ribose [extracellular space]

39. Riboflavin transport in via proton symport
   H+ [extracellular space] + Riboflavin [extracellular space] -> H+ [cytosol] + Riboflavin [cytosol]

40. Sulfate transport in via proton symport
   H+ [extracellular space] + Sulfate [extracellular space] -> H+ [cytosol] + Sulfate [cytosol]

41. Thiamine transport via ABC system
   ATP [cytosol] + H2O [cytosol] + Thiamin [extracellular space] -> ADP [cytosol] + H+ [cytosol] + Phosphate [cytosol] + Thiamin [cytosol]

42. Thymine transport inout via proton symport
   H+ [extracellular space] + Thymine [extracellular space] <-> H+ [cytosol] + Thymine [cytosol]

43. Trehalose transport via PEP:Pyr PTS, EC 2.7.1.69
   Phosphoenolpyruvate [cytosol] + Trehalose [extracellular space] -> Pyruvate [cytosol] + Alpha,alpha'-Trehalose 6-phosphate [cytosol]

44. L tryptophan reversible transport via proton symport
   H+ [extracellular space] + L-Tryptophan [extracellular space] <-> H+ [cytosol] + L-Tryptophan [cytosol]

45. Tetradecanoate transport via proton symport
   H+ [periplasm] + Tetradecanoate (n-C14:0) [periplasm] -> H+ [cytosol] + Tetradecanoate (n-C14:0) [cytosol]

46. L tyrosine reversible transport via proton symport
   H+ [extracellular space] + L-Tyrosine [extracellular space] <-> H+ [cytosol] + L-Tyrosine [cytosol]

47. L-valine transport via ABC system
   ATP [cytosol] + H2O [cytosol] + L-Valine [extracellular space] -> ADP [cytosol] + H+ [cytosol] + Phosphate [cytosol] + L-Valine [cytosol]

48. Zinc transport via ABC system, EC 3.6.3.5
   ATP [cytosol] + H2O [cytosol] + Zinc [extracellular space] -> ADP [cytosol] + H+ [cytosol] + Phosphate [cytosol] + Zinc [cytosol]

49. Cobalt transport via ABC system
   ATP [cytosol] + H2O [cytosol] + Co2+ [extracellular space] -> ADP [cytosol] + Co2+ [cytosol] + H+ [cytosol] + Phosphate [cytosol]
   Genes: WP_027121806.1 and WP_027121807.1 and WP_027121808.1

50. Cobalt (Co+2) transport via diffusion (extracellular to cytoplasm)
   Co2+ [cytosol] <-> Co2+ [extracellular space]

Genes: WP_027121945.1, WP_027121806.1, WP_027121807.1, WP_027121808.1, WP_027122050.1, WP_027122051.1, WP_027122052.1, WP_027122053.1, WP_027122075.1, WP_027122229.1, WP_027122284.1, WP_051420956.1, WP_084318496.1, WP_027122310.1

Subsystem: Transport